A KEGG organism pathway
Organism: Salmonella sp. SSDFZ69 (Prokaryotes > Bacteria > Enterobacteria > Salmonella)
Genes are placed on KEGG's reference pathway by orthology. The organism may not use every step.

## Reactions
Geraniol => Geranial. Geraniol + NADP+ <=> Geranial + NADPH + H+ (R03581, EC 1.1.1.183). Catalysed by alcohol/geraniol dehydrogenase (NADP+): EOS98_19795.
7-Methyl-3-oxo-6-octenoyl-CoA => 5-Methylhex-4-enoyl-CoA. 7-Methyl-3-oxo-6-octenoyl-CoA + CoA <=> 5-Methylhex-4-enoyl-CoA + Acetyl-CoA (R08091, EC 2.3.1.16). Catalysed by acetyl-CoA acyltransferase: fadA (EOS98_22420), fadI (EOS98_07065).
(2E)-5-Methylhexa-2,4-dienoyl-CoA => 3-Hydroxy-5-methylhex-4-enoyl-CoA. (2E)-5-Methylhexa-2,4-dienoyl-CoA + H2O <=> 3-Hydroxy-5-methylhex-4-enoyl-CoA (R08093, EC 4.2.1.17). Catalysed by 3-hydroxyacyl-CoA dehydrogenase / enoyl-CoA hydratase / 3-hydroxybutyryl-CoA epimerase: fadJ (EOS98_07070); 3-hydroxyacyl-CoA dehydrogenase / enoyl-CoA hydratase / 3-hydroxybutyryl-CoA epimerase / enoyl-CoA isomerase: fadB (EOS98_22415).
3-Hydroxy-5-methylhex-4-enoyl-CoA => 5-Methyl-3-oxo-4-hexenoyl-CoA. 3-Hydroxy-5-methylhex-4-enoyl-CoA + NAD+ <=> 5-Methyl-3-oxo-4-hexenoyl-CoA + NADH + H+ (R08094, EC 1.1.1.35). Catalysed by 3-hydroxyacyl-CoA dehydrogenase / enoyl-CoA hydratase / 3-hydroxybutyryl-CoA epimerase: fadJ; 3-hydroxyacyl-CoA dehydrogenase / enoyl-CoA hydratase / 3-hydroxybutyryl-CoA epimerase / enoyl-CoA isomerase: fadB.
5-Methyl-3-oxo-4-hexenoyl-CoA => 3-Methylcrotonyl-CoA. 5-Methyl-3-oxo-4-hexenoyl-CoA + CoA <=> 3-Methylcrotonyl-CoA + Acetyl-CoA (R08095, EC 2.3.1.16). Catalysed by acetyl-CoA acyltransferase: fadA, fadI.
cis-2-Methyl-5-isopropylhexa-2,5-dienoyl-CoA => 3-Hydroxy-2,6-dimethyl-5-methylene-heptanoyl-CoA. cis-2-Methyl-5-isopropylhexa-2,5-dienoyl-CoA + H2O <=> 3-Hydroxy-2,6-dimethyl-5-methylene-heptanoyl-CoA (R06411, EC 4.2.1.17). Catalysed by 3-hydroxyacyl-CoA dehydrogenase / enoyl-CoA hydratase / 3-hydroxybutyryl-CoA epimerase: fadJ; 3-hydroxyacyl-CoA dehydrogenase / enoyl-CoA hydratase / 3-hydroxybutyryl-CoA epimerase / enoyl-CoA isomerase: fadB.
trans-2-Methyl-5-isopropylhexa-2,5-dienoyl-CoA => 3-Hydroxy-2,6-dimethyl-5-methylene-heptanoyl-CoA. trans-2-Methyl-5-isopropylhexa-2,5-dienoyl-CoA + H2O <=> 3-Hydroxy-2,6-dimethyl-5-methylene-heptanoyl-CoA (R06412, EC 4.2.1.17). Catalysed by 3-hydroxyacyl-CoA dehydrogenase / enoyl-CoA hydratase / 3-hydroxybutyryl-CoA epimerase: fadJ; 3-hydroxyacyl-CoA dehydrogenase / enoyl-CoA hydratase / 3-hydroxybutyryl-CoA epimerase / enoyl-CoA isomerase: fadB.
Nerol => cis-Citral. Nerol + NADP+ <=> cis-Citral + NADPH + H+ (R08083, EC 1.1.1.183). Catalysed by alcohol/geraniol dehydrogenase (NADP+): EOS98_19795.

Name of this pathway: Pinene, camphor and geraniol degradation - Salmonella sp. SSDFZ69
KEGG pathway salz00907
Class: Metabolism > Metabolism of terpenoids and polyketides
